Ornithine biosynthesis

Organism: Triticum aestivum
Source: Plant Reactome R-TAE-1119539; GO: L-ornithine biosynthetic process (GO:0006592)

Inferred computationally, by protein orthology, from the curated rice pathway; names of forms and residue numbers follow that pathway's proteins.

Part of: Amino acid biosynthesis

Steps in order:

(1) L-Glu converts to NAcGlu
L-Glu + Ac-CoA → NAcGlu + CoA-SH
Compartment: plastid stroma
Enzyme or catalyst: Homologues of Aminoacid-N-acetyltransferase, L-glutamate N-acetyltransferase activity, acting on acetyl-CoA as donor (EC 2.3.1.1)
Where:
  L-Glu = L-glutamate(1-)
  Ac-CoA = acetyl-CoA(4-)
  NAcGlu = N-acetyl-L-glutamic acid
  CoA-SH = coenzyme A(4-)
  Homologues of Aminoacid-N-acetyltransferase = any of LOC123156316, TraesCS7A02G241100, TraesCS7D02G240100
Followed by: step 2

(2) Conversion of NAcGlu to N-acetylglutamyl phosphate
NAcGlu + ATP → N-acetylglutamyl-phosphate + ADP
Compartment: plastid stroma
Enzyme or catalyst: Homologues of acetylglutamate kinase, acetylglutamate kinase activity (EC 2.7.2.8)
Where:
  N-acetylglutamyl-phosphate = N-acetyl-L-gamma-glutamyl phosphate
  Homologues of acetylglutamate kinase = any of LOC123127945, LOC123145044, TraesCS6B02G274800
Followed by: step 3

(3) Conversion of N-acetylglutamyl phosphate to N-acetyl-L-glutamate-5-semialdehyde
N-acetylglutamyl-phosphate + NADPH → N-acetyl-L-glutamate 5-semialdehyde + NADP+ + Pi
Compartment: plastid stroma
Enzyme or catalyst: Homologues of N-acetyl-gamma-glutamyl-phosphate reductase, N-acetyl-gamma-glutamyl-phosphate reductase (NADP+) activity (EC 1.2.1.38)
Where:
  N-acetyl-L-glutamate 5-semialdehyde = 2-acetamido-5-oxopentanoic acid
  Homologues of N-acetyl-gamma-glutamyl-phosphate reductase = any of LOC123096152, LOC123086820, LOC123091148
Followed by: step 4

(4) Conversion of L-Glu to N-acetyl-L-ornithine
L-Glu + N-acetyl-L-glutamate 5-semialdehyde → N-acetyl-L-ornithine + 2OG
Compartment: plastid stroma
Enzyme or catalyst: Homologues of acetylornithine transaminase, aspartate-semialdehyde dehydrogenase (NADP+) activity (EC 1.2.1.11)
Where:
  N-acetyl-L-ornithine = N(2)-acetyl-L-ornithine
  2OG = 2-oxoglutarate(2-)
  Homologues of acetylornithine transaminase = any of LOC123180290, LOC123189760, LOC123110058
Followed by: step 5
Leads on, in another pathway, to: Synthesis of L-Ornithine catalyzed by acetyltransferase (in Arginine biosynthesis)

(5) Synthesis of L-Ornithine catalyzed by deacetylase
N-acetyl-L-ornithine + H2O → L-Orn + CH3COO-
Compartment: plastid stroma
Enzyme or catalyst: Homologues of Acetylornithine deacetylase, acetylornithine deacetylase activity (EC 3.5.1.16)
Where:
  L-Orn = L-ornithinium(1+)
  CH3COO- = acetic acid
  Homologues of Acetylornithine deacetylase = any of LOC123128045, LOC123145139, LOC123137826
Leads on, in another pathway, to: ornithine carbamoyltransferase (in Proline biosynthesis V (from arginine)); Conversion of L-Ornithine to L-citrulline (in Arginine biosynthesis); ornithine carbamoyltransferase (L-ornithine to L-citrulline) (in Citrulline biosynthesis)

Genes (15): LOC123086820, LOC123091148, LOC123096152, LOC123110058, LOC123127945, LOC123128045, LOC123137826, LOC123145044, LOC123145139, LOC123156316, LOC123180290, LOC123189760, TraesCS6B02G274800, TraesCS7A02G241100, TraesCS7D02G240100